# Biosynthesis of ansamycins - Streptomyces antimycoticus
KEGG pathway sant01051
Organism: Streptomyces antimycoticus (Prokaryotes > Bacteria > Actinomycetota > Streptomyces)
Derived from the reference map by orthology, which does not show that the pathway is active here.
Only part of this genome's gene assignments is listed here.
Class: Metabolism > Metabolism of terpenoids and polyketides

[Reactions]
* UDP-3-ketoglucose => UDP-kanosamine. UDP-3-ketoglucose + L-Glutamate <=> UDP-kanosamine + 2-Oxoglutarate (R06586, EC 2.6.1.-). Catalysed by 3-amino-5-hydroxybenzoate synthase: QR300_08285.
* Kanosamine => Kanosamine 6-phosphate. ATP + Kanosamine <=> ADP + Kanosamine 6-phosphate (R06588, EC 2.7.1.179). Catalysed by kanosamine 6-kinase: QR300_38710.
* Aminofructose 6-phosphate => Iminoerythrose 4-phosphate. Aminofructose 6-phosphate + D-Ribose 5-phosphate <=> Iminoerythrose 4-phosphate + Sedoheptulose 7-phosphate (R06590, EC 2.2.1.1). Catalysed by transketolase: QR300_05410, tkt (QR300_09845), tkt (QR300_32250), QR300_34260, QR300_34265.
* AminoDHQ => 5-Amino-5-deoxy-3-dehydroshikimate. AminoDHQ <=> 5-Amino-5-deoxy-3-dehydroshikimate + H2O (R06593). Catalysed by 5-deoxy-5-amino-3-dehydroquinate dehydratase: QR300_08265, QR300_38705.
* 5-Amino-5-deoxy-3-dehydroshikimate => 3-Amino-5-hydroxybenzoate. 5-Amino-5-deoxy-3-dehydroshikimate <=> 3-Amino-5-hydroxybenzoate + H2O (R06595, EC 4.2.1.144). Catalysed by 3-amino-5-hydroxybenzoate synthase: QR300_08285.

[Other genes on the map]
* QR300_33395: methoxymalonate biosynthesis protein [K16024]
* QR300_40715: acyl carrier protein [K16025]
* QR300_33410: methoxymalonate biosynthesis protein [K16027]
